putrescine biosynthesis I

Organism: Zea mays CML228
Source: MaizeGDB_E2P2_CML228 E2P2 pathway table (computationally predicted pathway/genome database)

Identifier: PWY-40
Pathway class: Putrescine Biosynthesis
Linked pathways: putrescine -> spermidine biosynthesis I
Evidence in the reference record: experimental

Summary (from the reference record of this pathway):
Putrescine can be produced by sequential activities of two enzymes, arginine decarboxylase and agmatinase. Until recently there was no evidence for the presence of this route in plants. There was no characterized agmatinase from plant genomes. Plant arginase, however, are phylogenetically more related to bacterial agmatinase. The Arabidopsis genome has two copies of arginase, ARGAH1 and ARGAH2. Co-transformation of ARGAH1 or ARGAH2 with the Arabidopsis arginine decarboxylase ACD2 was able to complement a yeast putrescine mutant. Further more, agmatinase activity at low substrate concentration was detected in ARGAH2 in an in vitro enzyme assay. Both ARGAH2 and ACD2 were shown to locate in the chloroplast. The two genes were co-expressed under stress conditions such as drought, oxidative stress, wounding, and methyl jasmonate treatments. All together the evidence suggests the presence of this putrescine biosynthesis route in Arabidopsis chloroplasts[PMID 28716421].

Steps:
1. L-arginine + H+ => agmatine + CO2 (EC 4.1.1.19; ARGDECARBOX-RXN; location: periplasm (sensu Gram-negative Bacteria), cytosol)
   enzyme: arginine decarboxylase, encoded by Zm00022ab064940, Zm00022ab187440, Zm00022ab363780, Zm00022ab384090, Zm00022ab400120, Zm00022ab447550, Zm00022ab447560, Zm00022ab447570
2. agmatine + H2O => putrescine + urea (EC 3.5.3.11; AGMATIN-RXN)
   no enzyme is linked to this step in the database

Genes (8): Zm00022ab064940, Zm00022ab187440, Zm00022ab363780, Zm00022ab384090, Zm00022ab400120, Zm00022ab447550, Zm00022ab447560, Zm00022ab447570
